One subsystem of Gut microbiome atlas model msp_0346, a genome-scale metabolic model of Lachnoclostridium sp. SNUG30386 / [Clostridium] sp. CAG:43 (metagenomic species pangenome msp_0346): 15 reactions.
The model file names no subsystems; reactions are grouped by the subsystem or pathway that their identifiers have in BiGG, VMH, KEGG or MetaCyc, so a group may be only a fragment of its pathway.

1. Hexosaminidase, EC 3.2.1.52
   H2O + Chitobiose -> 2 N-Acetyl-D-glucosamine  (cytosol)

2. Protein-N(pai)-phosphohistidine:sugar N(pai)-phosphotransferase, EC 2.7.1.69
   H+ + N-Acetyl-D-glucosamine + Protein N-pros-phosphohistidine -> N-Acetyl-D-glucosamine 6-phosphate + Protein histidine  (cytosol)

3. N-Acetyl-D-glucosamine-6-phosphate amidohydrolase, EC 3.5.1.25
   H2O + N-Acetyl-D-glucosamine 6-phosphate -> Acetate + D-Glucosamine phosphate  (cytosol)

4. D-Glucosamine-6-phosphate ketol-isomerase(deaminating), EC 3.5.99.6
   H2O + D-Glucosamine phosphate <-> NH3 + D-fructose-6-phosphate  (cytosol)

5. D-Glucosamine 1-phosphate 1,6-phosphomutase, EC 5.4.2.10, 5.4.2.2
   D-Glucosamine1-phosphate <-> D-Glucosamine phosphate  (cytosol)

6. Protein-N(pai)-phosphohistidine:sugar N(pai)-phosphotransferase, EC 2.7.1.69
   N-Acetylmuramate + Protein N-pros-phosphohistidine <-> Protein histidine + MurNAc 6-phosphate  (cytosol)

7. CDPglucose 4,6-hydro-lyase, EC 4.2.1.45
   CDP-glucose -> H2O + CDP-4-dehydro-6-deoxy-D-glucose  (cytosol)

8. CDP-4-dehydro-3,6-dideoxy-D-glucose:NAD+ 3-oxydoreductase, EC 1.17.1.1
   NADH + H+ + CDP-4-dehydro-6-deoxy-D-glucose -> H2O + NAD + CDP-4-dehydro-3,6-dideoxy-D-glucose  (cytosol)

9. CDP-4-dehydro-3,6-dideoxy-D-glucose:NADP+ 3-oxydoreductase, EC 1.17.1.1
   NADPH + H+ + CDP-4-dehydro-6-deoxy-D-glucose -> H2O + NADP + CDP-4-dehydro-3,6-dideoxy-D-glucose  (cytosol)

10. Acetyl-CoA:D-glucosamine-1-phosphate N-acetyltransferase, EC 2.3.1.157, 2.3.1.4
   Acetyl-CoA + D-Glucosamine1-phosphate -> CoA + H+ + N-Acetyl-D-glucosamine1-phosphate  (cytosol)

11. UTP:N-acetyl-alpha-D-glucosamine-1-phosphate uridylyltransferase, EC 2.7.7.23
   UTP + N-Acetyl-D-glucosamine1-phosphate <-> PPi + UDP-N-acetylglucosamine  (cytosol)

12. UDP-N-acetyl-D-glucosamine 4-epimerase, EC 5.1.3.7
   UDP-N-acetylglucosamine <-> UDP-N-acetyl-D-galactosamine  (cytosol)

13. Phosphoenolpyruvate:UDP-N-acetyl-D-glucosamine, EC 2.5.1.7
   UDP-N-acetylglucosamine + Phosphoenolpyruvate <-> Phosphate + H+ + UDP-N-acetylglucosamine enolpyruvate  (cytosol)

14. UDP-N-acetylmuramate:NADP+ oxidoreductase, EC 1.1.1.158
   NADH + H+ + UDP-N-acetylglucosamine enolpyruvate -> NAD + UDP-MurNAc  (cytosol)

15. UDP-N-acetylmuramate:NADP+ oxidoreductase, EC 1.1.1.158
   NADPH + H+ + UDP-N-acetylglucosamine enolpyruvate -> NADP + UDP-MurNAc  (cytosol)

Subsystem: Amino sugar and nucleotide sugar metabolism